Pathways of neurodegeneration - multiple diseases - Eumetopias jubatus (Steller sea lion) (part 2 of 2)
KEGG pathway eju05022
Organism: Eumetopias jubatus (Steller sea lion) (Eukaryotes > Animals > Mammals > Carnivora)
Genes are placed on KEGG's reference pathway by orthology. The organism may not use every step.

Genes:
  NDUFA1 (114197002): NADH dehydrogenase [ubiquinone] 1 alpha subcomplex subunit 1 [K03945]
  114207684: NADH dehydrogenase (ubiquinone) 1 alpha subcomplex subunit 1 [K03945]
  114225274: NADH dehydrogenase (ubiquinone) 1 alpha subcomplex subunit 1 [K03945]
  NDUFA2 (114209459): NADH dehydrogenase [ubiquinone] 1 alpha subcomplex subunit 2 [K03946]
  114215909: NADH dehydrogenase (ubiquinone) 1 alpha subcomplex subunit 2 [K03946]
  NDUFA3 (114201803): NADH dehydrogenase [ubiquinone] 1 alpha subcomplex subunit 3 [K03947]
  114214196: NADH dehydrogenase (ubiquinone) 1 alpha subcomplex subunit 3 [K03947]
  114223537: NADH dehydrogenase (ubiquinone) 1 alpha subcomplex subunit 3 [K03947]
  114209740: NADH dehydrogenase (ubiquinone) 1 alpha subcomplex subunit 4 [K03948]
  COXFA4L2 (114215089): NADH dehydrogenase [ubiquinone] 1 alpha subcomplex subunit 4-like 2 [K03948]
  COXFA4 (114222308): cytochrome c oxidase subunit NDUFA4 isoform X1 [K03948]
  114205498: NADH dehydrogenase (ubiquinone) 1 alpha subcomplex subunit 5 [K03949]
  114209382: NADH dehydrogenase (ubiquinone) 1 alpha subcomplex subunit 5 [K03949]
  NDUFA5 (114210700): NADH dehydrogenase [ubiquinone] 1 alpha subcomplex subunit 5 [K03949]
  114222773: NADH dehydrogenase (ubiquinone) 1 alpha subcomplex subunit 5 [K03949]
  NDUFA6 (114218373): NADH dehydrogenase [ubiquinone] 1 alpha subcomplex subunit 6 [K03950]
  NDUFA7 (114200879): NADH dehydrogenase [ubiquinone] 1 alpha subcomplex subunit 7 [K03951]
  NDUFA8 (114212844): NADH dehydrogenase [ubiquinone] 1 alpha subcomplex subunit 8 [K03952]
  NDUFA9 (114222562): NADH dehydrogenase [ubiquinone] 1 alpha subcomplex subunit 9, mitochondrial [K03953]
  NDUFA10 (114210798): NADH dehydrogenase [ubiquinone] 1 alpha subcomplex subunit 10, mitochondrial [K03954]
  NDUFAB1 (114198808): acyl carrier protein, mitochondrial [K03955]
  NDUFA11 (114226302): NADH dehydrogenase [ubiquinone] 1 alpha subcomplex subunit 11 [K03956]
  114206853: NADH dehydrogenase (ubiquinone) 1 beta subcomplex subunit 1 [K03957]
  NDUFB1 (114208394): NADH dehydrogenase [ubiquinone] 1 beta subcomplex subunit 1 [K03957]
  NDUFB2 (114211582): NADH dehydrogenase [ubiquinone] 1 beta subcomplex subunit 2, mitochondrial [K03958]
  NDUFB3 (114225925): NADH dehydrogenase [ubiquinone] 1 beta subcomplex subunit 3 [K03959]
  NDUFB4 (114214703): NADH dehydrogenase [ubiquinone] 1 beta subcomplex subunit 4 [K03960]
  NDUFB5 (114206935): NADH dehydrogenase [ubiquinone] 1 beta subcomplex subunit 5, mitochondrial isoform X1 [K03961]
  NDUFB6 (114218163): NADH dehydrogenase [ubiquinone] 1 beta subcomplex subunit 6 isoform X1 [K03962]
  NDUFB7 (114197646): NADH dehydrogenase [ubiquinone] 1 beta subcomplex subunit 7 [K03963]
  NDUFB8 (114205347): NADH dehydrogenase [ubiquinone] 1 beta subcomplex subunit 8, mitochondrial [K03964]
  NDUFB9 (114211191): NADH dehydrogenase [ubiquinone] 1 beta subcomplex subunit 9 [K03965]
  NDUFB10 (114215680): NADH dehydrogenase [ubiquinone] 1 beta subcomplex subunit 10 [K03966]
  NDUFC1 (114208220): NADH dehydrogenase [ubiquinone] 1 subunit C1, mitochondrial [K03967]
  NDUFC2 (114218791): NADH dehydrogenase [ubiquinone] 1 subunit C2 [K03968]
  CHRM1 (114220475): muscarinic acetylcholine receptor M1 [K04129]
  CHRM3 (114210235): muscarinic acetylcholine receptor M3 [K04131]
  CHRM5 (114221456): muscarinic acetylcholine receptor M5 [K04133]
  GPR37 (114210678): prosaposin receptor GPR37 [K04243]
  PPP3CA (114201320): serine/threonine-protein phosphatase 2B catalytic subunit alpha isoform isoform X1 [K04348; EC 3.1.3.16]
  PPP3CB (114214123): serine/threonine-protein phosphatase 2B catalytic subunit beta isoform isoform X1 [K04348; EC 3.1.3.16]
  PPP3CC (114217489): serine/threonine-protein phosphatase 2B catalytic subunit gamma isoform isoform X1 [K04348; EC 3.1.3.16]
  BDNF (114220007): brain-derived neurotrophic factor [K04355]
  BRAF (114211580): serine/threonine-protein kinase B-raf isoform X1 [K04365; EC 2.7.11.1]
  RAF1 (114207692): RAF proto-oncogene serine/threonine-protein kinase isoform X1 [K04366; EC 2.7.11.1]
  MAP2K1 (114206298): dual specificity mitogen-activated protein kinase kinase 1 [K04368; EC 2.7.12.2]
  MAP2K2 (114226331): dual specificity mitogen-activated protein kinase kinase 2 [K04369; EC 2.7.12.2]
  MAPK1 (114202353): mitogen-activated protein kinase 1 [K04371; EC 2.7.11.24]
  MAPK3 (114214409): mitogen-activated protein kinase 3 [K04371; EC 2.7.11.24]
  ATF4 (114218458): cyclic AMP-dependent transcription factor ATF-4 [K04374]
  MAPT (114196731): microtubule-associated protein tau [K04380]
  IL1A (114223488): interleukin-1 alpha [K04383]
  AXIN2 (114216129): axin 2 [K04385]
  FASLG (114223997): tumor necrosis factor ligand superfamily member 6 [K04389]
  FAS (114210338): tumor necrosis factor receptor superfamily member 6 [K04390]
  RAC1 (114197462): ras-related C3 botulinum toxin substrate 1 [K04392]
  114203962: ras-related C3 botulinum toxin substrate 1 [K04392]
  114210095: LOW QUALITY PROTEIN: ras-related C3 botulinum toxin substrate 1-like [K04392]
  CASP7 (114223033): caspase-7 isoform X1 [K04397; EC 3.4.22.60]
  CASP8 (114223527): caspase-8 [K04398; EC 3.4.22.61]
  CASP9 (114213333): caspase-9 isoform X1 [K04399; EC 3.4.22.62]
  MAP3K10 (114203660): mitogen-activated protein kinase kinase kinase 10 [K04418; EC 2.7.11.25]
  114203668: LOW QUALITY PROTEIN: mitogen-activated protein kinase kinase kinase 10-like [K04418; EC 2.7.11.25]
  MAP3K5 (114222735): mitogen-activated protein kinase kinase kinase 5 [K04426; EC 2.7.11.25]
  MAP2K7 (114200845): dual specificity mitogen-activated protein kinase kinase 7 isoform X1 [K04431; EC 2.7.12.2]
  MAP2K3 (114198178): dual specificity mitogen-activated protein kinase kinase 3 isoform X1 [K04432; EC 2.7.12.2]
  MAP2K6 (114216197): dual specificity mitogen-activated protein kinase kinase 6 isoform X1 [K04433; EC 2.7.12.2]
  MAPK9 (114201201): mitogen-activated protein kinase 9 isoform X1 [K04440; EC 2.7.11.24]
  MAPK8 (114205461): mitogen-activated protein kinase 8 isoform X1 [K04440; EC 2.7.11.24]
  MAPK10 (114224898): mitogen-activated protein kinase 10 isoform X1 [K04440; EC 2.7.11.24]
  MAPK12 (114218424): mitogen-activated protein kinase 12 [K04441; EC 2.7.11.24]
  MAPK11 (114218476): mitogen-activated protein kinase 11 [K04441; EC 2.7.11.24]
  MAPK13 (114222054): mitogen-activated protein kinase 13 isoform X1 [K04441; EC 2.7.11.24]
  MAPK14 (114222247): mitogen-activated protein kinase 14 isoform X1 [K04441; EC 2.7.11.24]
  DDIT3 (114215099): DNA damage-inducible transcript 3 protein isoform X1 [K04452]
  PSEN1 (114198138): presenilin 1 [K04505; EC 3.4.23.-]
  CAMK2B (114202281): calcium/calmodulin-dependent protein kinase type II subunit beta [K04515; EC 2.7.11.17]
  114211871: calcium/calmodulin-dependent protein kinase type II subunit alpha-like [K04515; EC 2.7.11.17]
  CAMK2A (114211898): calcium/calmodulin-dependent protein kinase type II subunit alpha isoform X1 [K04515; EC 2.7.11.17]
  CAMK2G (114214078): calcium/calmodulin-dependent protein kinase type II subunit gamma isoform X1 [K04515; EC 2.7.11.17]
  CAMK2D (114222643): calcium/calmodulin-dependent protein kinase type II subunit delta isoform X1 [K04515; EC 2.7.11.17]
  IL1B (114223431): interleukin-1 beta [K04519]
  APP (114218412): amyloid beta A4 protein [K04520]
  PSEN2 (114215772): presenilin 2 [K04522; EC 3.4.23.-]
  SNCA (114220096): alpha-synuclein [K04528]
  HTT (114196594): huntingtin [K04533]
  UBE2L3 (114201959): ubiquitin-conjugating enzyme E2 L3 [K04552; EC 2.3.2.23]
  114208248: ubiquitin-conjugating enzyme E2 L3-like isoform X1 [K04552; EC 2.3.2.23]
  UBE2L6 (114215259): ubiquitin/ISG15-conjugating enzyme E2 L6 isoform X1 [K04553; EC 2.3.2.23]
  UBE2J2 (114213276): ubiquitin-conjugating enzyme E2 J2 [K04554; EC 2.3.2.23]
  UBE2G2 (114226437): ubiquitin-conjugating enzyme E2 G2 isoform X1 [K04555; EC 2.3.2.23]
  PRKN (114209290): E3 ubiquitin-protein ligase parkin [K04556; EC 2.3.2.31]
  SEPTIN5 (114201868): septin-5 isoform X1 [K04557]
  SNCAIP (114209540): synphilin-1 isoform X1 [K04558]
  HIP1 (114214293): huntingtin-interacting protein 1 isoform X1 [K04559]
  STX1A (114214428): syntaxin-1A [K04560]
  SOD1 (114217149): superoxide dismutase [Cu-Zn] [K04565; EC 1.15.1.1]
  CCS (114220397): copper chaperone for superoxide dismutase [K04569]
  BCL2L1 (114220677): bcl-2-like protein 1 isoform X1 [K04570]
  NEFL (114217483): neurofilament light polypeptide [K04572]
  NEFM (114217515): neurofilament medium polypeptide (neurofilament 3) [K04573]
  NEFH (114225203): neurofilament heavy polypeptide [K04574]
  ALS2 (114224551): amyotrophic lateral sclerosis 2 protein [K04575]
  GRM1 (114209321): metabotropic glutamate receptor 1 isoform X1 [K04603]
  GRM5 (114199712): metabotropic glutamate receptor 5 [K04604]
  GNAQ (114198742): guanine nucleotide-binding protein G(q) subunit alpha [K04634]
  IFT57 (114214779): intraflagellar transport protein 57 [K04638]
  HAP1 (114201404): huntingtin-associated protein 1 [K04647]
  DCTN1 (114218887): dynactin subunit 1 isoform X1 [K04648]
  BID (114222484): BH3 interacting domain death agonist [K04726]
  RELA (114220346): transcription factor p65 [K04735]
  114211415: caspase-12-like [K04741; EC 3.4.22.-]
  CHRNA7 (114223843): nicotinic acetylcholine receptor alpha-7 [K04809]
  CACNA1B (114201734): voltage-dependent N-type calcium channel subunit alpha-1B [K04849]
  CACNA1C (114222521): voltage-dependent L-type calcium channel subunit alpha-1C isoform X1 [K04850]
  CACNA1D (114225091): voltage-dependent L-type calcium channel subunit alpha-1D isoform X1 [K04851]
  CACNA1F (114216787): voltage-dependent L-type calcium channel subunit alpha-1F isoform X1 [K04853]
  CACNA1S (114221937): voltage-dependent L-type calcium channel subunit alpha-1S [K04857]
  ITPR1 (114207665): inositol 1,4,5-trisphosphate receptor type 1 isoform X1 [K04958]
  ITPR2 (114216613): inositol 1,4,5-trisphosphate receptor type 2 [K04959]
  ITPR3 (114222155): inositol 1,4,5-trisphosphate receptor type 3 isoform X1 [K04960]
  RYR1 (114198938): ryanodine receptor 1 [K04961]
  RYR2 (114210255): ryanodine receptor 2 [K04962]
  RYR3 (114221310): ryanodine receptor 3 [K04963]
  SLC6A3 (114198569): sodium-dependent dopamine transporter [K05036]
  TNFRSF1B (114213409): tumor necrosis factor receptor superfamily member 1B isoform X1 [K05141]
  GRIA1 (114211884): glutamate receptor 1 isoform X1 [K05197]
  GRIA2 (114210193): glutamate receptor 2 isoform X1 [K05198]
  GRIA3 (114223722): glutamate receptor 3 [K05199]
  GRIA4 (114211227): glutamate receptor 4 [K05200]
  GRIN1 (114201744): glutamate receptor ionotropic, NMDA 1 isoform X1 [K05208]
  GRIN2A (114219938): glutamate receptor ionotropic, NMDA 2A [K05209]
  GRIN2B (114221701): LOW QUALITY PROTEIN: glutamate receptor ionotropic, NMDA 2B [K05210]
  GRIN2C (114216269): glutamate receptor ionotropic, NMDA 2C isoform X1 [K05211]
  GRIN2D (114197198): glutamate receptor ionotropic, NMDA 2D [K05212]
  IL6 (114221211): interleukin-6 isoform X1 [K05405]
  TBK1 (114214962): serine/threonine-protein kinase TBK1 isoform X1 [K05410; EC 2.7.11.10]
  CSF1 (114207930): macrophage colony-stimulating factor 1 [K05453]
  UCHL1 (114197558): ubiquitin carboxyl-terminal hydrolase isozyme L1 [K05611; EC 3.4.19.12]
  PRNP (114220784): major prion protein [K05634]
  PARK7 (114213290): protein/nucleic acid deglycase DJ-1 [K05687; EC 3.5.1.124]
  114217636: protein/nucleic acid deglycase DJ-1 [K05687; EC 3.5.1.124]
  PINK1 (114199039): serine/threonine-protein kinase PINK1, mitochondrial [K05688; EC 2.7.11.1]
  ATP2A3 (114202296): sarcoplasmic/endoplasmic reticulum calcium ATPase 3 isoform X1 [K05853; EC 7.2.2.10]
  ATP2A1 (114203432): sarcoplasmic/endoplasmic reticulum calcium ATPase 1 isoform X1 [K05853; EC 7.2.2.10]
  114203441: sarcoplasmic/endoplasmic reticulum calcium ATPase 1 isoform X1 [K05853; EC 7.2.2.10]
  ATP2A2 (114219069): sarcoplasmic/endoplasmic reticulum calcium ATPase 2 [K05853; EC 7.2.2.10]
  PLCB1 (114216386): 1-phosphatidylinositol 4,5-bisphosphate phosphodiesterase beta-1 [K05858; EC 3.1.4.11]
  PLCB4 (114216392): 1-phosphatidylinositol 4,5-bisphosphate phosphodiesterase beta-4 isoform X1 [K05858; EC 3.1.4.11]
  PLCB3 (114220426): 1-phosphatidylinositol 4,5-bisphosphate phosphodiesterase beta-3 [K05858; EC 3.1.4.11]
  PLCB2 (114221305): 1-phosphatidylinositol 4,5-bisphosphate phosphodiesterase beta-2 [K05858; EC 3.1.4.11]
  VDAC1 (114209486): voltage-dependent anion-selective channel protein 1 isoform X1 [K05862]
  SLC25A5 (114196999): ADP/ATP translocase 2 [K05863]
  SLC25A4 (114206185): ADP/ATP translocase 1 [K05863]
  SLC25A31 (114208278): ADP/ATP translocase 4 [K05863]
  SLC25A6 (114218042): ADP/ATP translocase 3 [K05863]
  PPID (114210084): peptidyl-prolyl cis-trans isomerase D [K05864; EC 5.2.1.8]
  MFN2 (114213159): mitofusin-2 [K06030; EC 3.6.5.-]
  PPP3R2 (114213552): calcineurin subunit B type 2 [K06268]
  PPP3R1 (114218910): calcineurin subunit B type 1 [K06268]
  ADRM1 (114199280): proteasomal ubiquitin receptor ADRM1 [K06691]
  PSMD9 (114219152): 26S proteasome non-ATPase regulatory subunit 9 [K06693]
  MTOR (114213180): serine/threonine-protein kinase mTOR isoform X1 [K07203; EC 2.7.11.1]
  TUBA4A (114200150): tubulin alpha-4A chain isoform X1 [K07374]
  114201953: tubulin alpha-3 chain-like [K07374]
  114201963: tubulin alpha-3 chain [K07374]
  114204266: tubulin alpha-3 chain-like [K07374]
  114208888: tubulin alpha-1B chain-like [K07374]
  114216837: tubulin alpha-1C chain-like [K07374]
  TUBAL3 (114217714): tubulin alpha chain-like 3 isoform X1 [K07374]
  114217773: tubulin alpha-1A chain-like [K07374]
  114218399: tubulin alpha-1A chain-like [K07374]
  114222003: tubulin alpha-8 chain [K07374]
  TUBA8 (114222582): tubulin alpha-8 chain isoform X1 [K07374]
  114225742: tubulin alpha-1B chain [K07374]
  TUBA1A (114225882): tubulin alpha-1A chain [K07374]
  TUBA1C (114225883): tubulin alpha-1C chain [K07374]
  TUBB1 (114197933): tubulin beta-1 chain [K07375]
  TUBB6 (114198063): tubulin beta-6 chain isoform X1 [K07375]
  TUBB (114199266): tubulin beta chain [K07375]
  TUBB3 (114200338): tubulin beta-3 chain [K07375]
  TUBB4B (114201738): tubulin beta-4B chain [K07375]
  114209729: tubulin beta chain [K07375]
  TUBB2A (114223868): tubulin beta-2A chain [K07375]
  TUBB2B (114223871): tubulin beta-2B chain [K07375]
  114223906: tubulin beta-4B chain-like [K07375]
  TUBB4A (114226326): tubulin beta-4A chain [K07375]
  PRPH (114225829): peripherin [K07607]
  KRAS (114216565): GTPase KRas isoform X1 [K07827]
  NRAS (114207931): GTPase NRas [K07828]
  RAB1A (114201288): ras-related protein Rab-1A [K07874]
  RAB5A (114205639): ras-related protein Rab-5A [K07887]
  RAB8A (114196403): ras-related protein Rab-8A [K07901]
  RAB39B (114201912): ras-related protein Rab-39B [K07925]
  NOX1 (114207519): NADPH oxidase 1 isoform X1 [K08008]
  ULK2 (114198190): serine/threonine-protein kinase ULK2 isoform X1 [K08269; EC 2.7.11.1]
  ATG13 (114215332): autophagy-related protein 13 isoform X1 [K08331]
  PIK3R4 (114205640): phosphoinositide 3-kinase regulatory subunit 4 isoform X1 [K08333; EC 2.7.11.1]
  BECN1 (114201395): beclin-1 isoform X1 [K08334]
  BECN2 (114215628): beclin-2 [K08334]
  HTRA2 (114218893): serine protease HTRA2, mitochondrial isoform X1 [K08669; EC 3.4.21.108]
  HSD17B10 (114200638): 3-hydroxyacyl-CoA dehydrogenase type-2 isoform X1 [K08683; EC 1.1.1.35, 1.1.1.178]
  CYCS (114221249): cytochrome c [K08738]
  114224279: cytochrome c [K08738]
  UBB (114221021): polyubiquitin-B [K08770]
  LRRK2 (114216561): leucine-rich repeat serine/threonine-protein kinase 2 isoform X1 [K08844; EC 2.7.11.1]
  ARAF (114216801): serine/threonine-protein kinase A-Raf [K08845; EC 2.7.11.1]
  ERN1 (114196682): serine/threonine-protein kinase/endoribonuclease IRE1 isoform X1 [K08852; EC 2.7.11.1, 3.1.26.-]
  EIF2AK3 (114223436): eukaryotic translation initiation factor 2-alpha kinase 3 isoform X1 [K08860; EC 2.7.11.1]
  114207902: casein kinase I [K08957; EC 2.7.11.1]
  CSNK1A1 (114211848): casein kinase I isoform X1 [K08957; EC 2.7.11.1]
  CSNK1E (114218395): casein kinase I isoform X1 [K08960; EC 2.7.11.1]
  XBP1 (114225225): X-box-binding protein 1 [K09027]
  ATF6 (114210449): cyclic AMP-dependent transcription factor ATF-6 alpha [K09054]
  TRAP1 (114219902): heat shock protein 75 kDa, mitochondrial [K09488]
  HSPA5 (114212793): endoplasmic reticulum chaperone BiP [K09490; EC 5.6.1.10]
  PPIF (114214213): peptidyl-prolyl cis-trans isomerase F, mitochondrial [K09565; EC 5.2.1.8]
  KIF5A (114215062): kinesin heavy chain isoform X1 [K10396; EC 5.6.1.3]
  KIF5C (114216469): kinesin heavy chain [K10396; EC 5.6.1.3]
  KIF5B (114222403): kinesin-1 heavy chain [K10396; EC 5.6.1.3]
  KLC3 (114197165): kinesin light chain 3 [K10407]
  KLC4 (114204461): kinesin light chain 4 [K10407]
  KLC1 (114206413): kinesin light chain 1 isoform X1 [K10407]
  KLC2 (114220356): kinesin light chain 2 isoform X1 [K10407]
  DNAH10 (114200375): dynein axonemal heavy chain [K10408]
  DNAH3 (114202172): dynein axonemal heavy chain [K10408]
  DNAH5 (114204727): dynein axonemal heavy chain [K10408]
  DNAH12 (114214646): dynein axonemal heavy chain [K10408]
  DNAH14 (114215642): dynein axonemal heavy chain [K10408]
  DNAH17 (114216106): dynein axonemal heavy chain [K10408]
  DNAH11 (114221161): dynein axonemal heavy chain [K10408]
  DNAH8 (114222067): dynein axonemal heavy chain [K10408]
  DNAH7 (114222954): dynein axonemal heavy chain [K10408]
  DNAH6 (114223486): dynein axonemal heavy chain [K10408]
  DNAH1 (114225098): dynein axonemal heavy chain [K10408]
  DNAH2 (114225392): dynein axonemal heavy chain [K10408]
  DNAH9 (114225393): dynein axonemal heavy chain [K10408]
  DNAI1 (114218180): dynein axonemal intermediate chain 1 [K10409]
  DNALI1 (114217120): dynein axonemal light intermediate chain 1 [K10410]
  DNAL1 (114196344): dynein axonemal light chain 1 [K10411]
  DNAL4 (114218535): dynein axonemal light chain 4 [K10412]
  DCTN2 (114214920): dynactin 2 [K10424]
  DCTN3 (114218257): dynactin 3 [K10425]
  DCTN4 (114211923): dynactin 4 [K10426]
  DCTN5 (114198802): dynactin 5 [K10427]
  DCTN6 (114196791): dynactin 6 [K10428]
  MAP1LC3B (114200190): microtubule-associated proteins 1A/1B light chain 3B [K10435]
  MAP1LC3C (114215629): microtubule-associated proteins 1A/1B light chain 3C [K10435]
  MAP1LC3A (114220839): microtubule-associated proteins 1A/1B light chain 3A [K10435]
  UBE2G1 (114225333): ubiquitin-conjugating enzyme E2 G1 [K10575; EC 2.3.2.23]
  UBE2J1 (114213039): ubiquitin-conjugating enzyme E2 J1 [K10578; EC 2.3.2.23]
  UBA7 (114225002): ubiquitin-like modifier-activating enzyme 7 isoform X1 [K10698; EC 6.2.1.45]
  VAPB (114197924): vesicle-associated membrane protein-associated protein B/C [K10707]
  SEM1 (114220907): 26S proteasome complex subunit SEM1 [K10881]
  DNAI2 (114216308): dynein axonemal intermediate chain 2 [K11143]
  NDUFB11 (114216838): NADH dehydrogenase [ubiquinone] 1 beta subcomplex subunit 11, mitochondrial [K11351]
  NDUFA12 (114210939): NADH dehydrogenase [ubiquinone] 1 alpha subcomplex subunit 12 [K11352]
  NDUFA13 (114196450): NADH dehydrogenase [ubiquinone] 1 alpha subcomplex subunit 13 [K11353]
  TOMM40 (114197179): mitochondrial import receptor subunit TOM40 [K11518]
  TOMM40L (114199209): mitochondrial import receptor subunit TOM40 [K11518]
  DERL1 (114211145): Derlin-1 [K11519]
  CDK5R1 (114213862): cyclin-dependent kinase 5 activator 1 [K11716]
  DLG4 (114225360): disks large homolog 4 isoform X1 [K11828]
  ATXN3 (114205090): ataxin-3 isoform X1 [K11863; EC 3.4.22.-]
  PTGS2 (114222880): prostaglandin G/H synthase 2 [K11987; EC 1.14.99.1]
  CHMP2B (114219107): charged multivesicular body protein 2b [K12192]
  TANK (114216526): TRAF family member-associated NF-kappa-B activator [K12650]
  FUS (114214370): RNA-binding protein FUS isoform X1 [K13098]
  NOS1 (114219124): nitric oxide synthase, brain isoform X1 [K13240; EC 1.14.13.39]
  NOS2 (114214012): nitric oxide synthase, inducible isoform X1 [K13241; EC 1.14.13.39]
  VCP (114218146): transitional endoplasmic reticulum ATPase isoform X1 [K13525]
  BAK1 (114222181): bcl-2 homologous antagonist/killer [K14021]
  SQSTM1 (114201195): sequestosome-1 isoform X1 [K14381]
  VDAC2 (114214136): voltage-dependent anion-selective channel protein 2 [K15040]
  VDAC3 (114224842): voltage-dependent anion-selective channel protein 3 [K15041]
  PDYN (114220606): proenkephalin-B [K15840]
  ACTR1A (114205191): alpha-centractin [K16575]
  ACTR1B (114209844): beta-centractin [K16575]
  ACTR10 (114205297): actin-related protein 10 [K16576]
  RB1CC1 (114220878): RB1-inducible coiled-coil protein 1 isoform X1 [K17589]
  ZFYVE1 (114197734): zinc finger FYVE domain-containing protein 1 isoform X1 [K17603]
  ATG14 (114214989): beclin 1-associated autophagy-related key regulator [K17889]
  ATG2B (114205505): autophagy-related protein 2 homolog B isoform X1 [K17906]
  ATG2A (114220229): autophagy-related protein 2 homolog A isoform X1 [K17906]
  WIPI2 (114197423): WD repeat domain phosphoinositide-interacting protein 2 isoform X1 [K17908]
  WIPI1 (114216316): WD repeat domain phosphoinositide-interacting protein 1 [K17908]
  AMBRA1 (114215381): activating molecule in BECN1-regulated autophagy protein 1 isoform X1 [K17985]
  SPG11 (114226521): spatacsin [K19026]
  PRKCB (114198767): protein kinase C beta type isoform X1 [K19662; EC 2.7.11.13]
  114202995: protein kinase C alpha type-like [K19662; EC 2.7.11.13]
  114202996: protein kinase C alpha type-like [K19662; EC 2.7.11.13]
  PRKCG (114201798): protein kinase C gamma type isoform X1 [K19663; EC 2.7.11.13]
  AGER (114222252): receptor for advanced glycosylation end products [K19722]
  ATG101 (114225860): autophagy-related protein 101 [K19730]
  OPTN (114217708): optineurin isoform X1 [K19946]
  SIGMAR1 (114218267): sigma non-opioid intracellular receptor [K20719]
  MCU (114214165): calcium uniporter protein, mitochondrial [K20858]
  NRBF2 (114224739): nuclear receptor-binding factor 2 isoform X1 [K21246]
  MFN1 (114207008): mitofusin-1 isoform X1 [K21356; EC 3.6.5.-]
  ULK1 (114202566): serine/threonine-protein kinase ULK1 [K21357; EC 2.7.11.1]
  CYBB (114216715): cytochrome b-245 heavy chain [K21421; EC 1.-.-.-]
  NOX4 (114199716): NADPH oxidase 4 isoform X1 [K21423; EC 1.6.3.-]
  FIG4 (114209947): phosphatidylinositol 3,5-bisphosphate 5-phosphatase [K22913; EC 3.1.3.-]
  TARDBP (114213202): TAR DNA-binding protein 43 [K23600]
  C9orf72 (114218202): guanine nucleotide exchange C9orf72 homolog [K23609]
  WDR41 (114217654): WD repeat-containing protein 41 isoform X1 [K23610]
  SMCR8 (114198194): guanine nucleotide exchange protein SMCR8 isoform X1 [K23611]
  ATXN1L (114201736): ataxin-1 [K23616]
  ATXN1 (114212521): ataxin-1 [K23616]
  ATXN2L (114214400): ataxin-2-like protein isoform X1 [K23625]
  ATXN2 (114219093): ataxin-2 isoform X1 [K23625]
  SPTBN2 (114220377): spectrin beta, non-erythrocytic 2 [K23932]
